Achromobacter xylosoxidans TVCGH9171
====================================

Carbohydrate-active enzymes of this genome, by CAZy family (locus or protein name [GenBank protein]).
Taxonomy ID: 85698
Lineage: cellular organisms; Bacteria; Pseudomonadati; Pseudomonadota; Betaproteobacteria; Burkholderiales; Alcaligenaceae; Achromobacter
Glycoside Hydrolases (GH) in 14 proteins; GlycosylTransferases (GT) in 32 proteins; Polysaccharide Lyases (PL) in 1 proteins; Carbohydrate Esterases (CE) in 2 proteins; Carbohydrate-Binding Modules (CBM) in 2 proteins

GH3 (1): WJ978_31570 (NagZ) [WYX09824.1]
GH13 (5): WJ978_29525 (fragment) [WYX09563.1]; WJ978_29480 [WYX09561.1]; WJ978_29530 (fragment) [WYX09564.1]; WJ978_29520 (fragment) [WYX09562.1]; WJ978_29535 (fragment) [WYX09565.1]
GH23 (3): WJ978_10610 [WYX11324.1]; WJ978_06065 [WYX10699.1]; WJ978_01055 [WYX10036.1]
GH103 (1): WJ978_28430 [WYX09416.1]
GHnc (3): WJ978_18175 [WYX07965.1]; WJ978_00160 [WYX09898.1]; WJ978_05695 [WYX10649.1]
GT2 (9): WJ978_06290 [WYX10730.1]; WJ978_18570 [WYX08027.1]; WJ978_09320 [WYX11159.1]; WJ978_18485 (PgaC) [WYX08012.1]; WJ978_30230 [WYX09657.1]; WJ978_16895 [WYX07802.1]; WJ978_30250 [WYX09661.1]; WJ978_29390 [WYX09546.1]; WJ978_06440 [WYX10757.1]
GT4 (8): WJ978_17425 (fragment) [WYX07864.1]; WJ978_16885 [WYX07800.1]; WJ978_06125 [WYX10710.1]; WJ978_30245 (fragment) [WYX09660.1]; WJ978_30240 (fragment) [WYX09659.1]; WJ978_03460 [WYX10356.1]; WJ978_16905 (fragment) [WYX07803.1]; WJ978_08680 [WYX11070.1]
GT5 (1): WJ978_29475 (fragment) [WYX09560.1]
GT9 (3): WJ978_29325 (fragment) [WYX12298.1]; WJ978_06420 (WaaC) [WYX10754.1]; WJ978_16935 (fragment) [WYX07806.1]
GT19 (1): WJ978_20825 (LpxB) [WYX08356.1]
GT30 (1): WJ978_06415 [WYX10753.1]
GT51 (2): WJ978_10705 (MtgA) [WYX11333.1]; WJ978_18465 [WYX08008.1]
GT73 (2): WJ978_08980 (fragment) [WYX11116.1]; WJ978_17055 [WYX07818.1]
GT119 (1): WJ978_11855 (FtsW) [WYX11496.1]
GT121 (1): WJ978_13250 [WYX11678.1]
GT126 (1): WJ978_30235 [WYX09658.1]
GTnc (2): WJ978_06490 (PseG) [WYX10766.1]; WJ978_15280 [WYX11941.1]
PL1 (1): WJ978_22120 [WYX12219.1]
CE4+GH153 (1): WJ978_18490 (PgaB) [WYX08013.1]
CE11 (1): WJ978_11895 (LpxC) [WYX11500.1]
CBM50 (2): WJ978_21540 [WYX08440.1]; WJ978_04125 (LysM) [WYX10436.1]